Mycolic acid biosynthesis in Streptomyces lonarensis

Class: Lipid metabolism. Proteins placed by automatic annotation (unreviewed entries).

Member: enoyl-[acyl-carrier-protein] reductase (NADH) (EC 1.3.1.9). Genes: fabI (HCN56_10275, A0A7X6HZ02)
  a 2,3-saturated acyl-[ACP] + NAD(+) = a (2E)-enoyl-[ACP] + NADH + H(+) [RHEA:10240]
